A KEGG organism pathway
Organism: Roseovarius mucosus (Prokaryotes > Bacteria > Alphaproteobacteria > Roseovarius)
The steps and any description are KEGG's general ones. This genome's genes are matched to them by orthology.
Only part of this genome's gene assignments is listed here.

Reaction sequence 1
Step 1: L-Serine => O-Acetyl-L-serine. L-Serine + Acetyl-CoA <=> O-Acetyl-L-serine + CoA (R00586, EC 2.3.1.30). Catalysed by serine O-acetyltransferase: cysE (ROSMUCSMR3_01080).
Step 2: O-Acetyl-L-serine + Hydrogen sulfide => L-Cysteine. O-Acetyl-L-serine + Hydrogen sulfide <=> L-Cysteine + Acetate (R00897, EC 2.5.1.47). Catalysed by cysteine synthase: cysK (ROSMUCSMR3_00078).

Reaction sequence 2 (genes listed for only part of it)
Step 1: Sulfate <=> Adenylyl sulfate. ATP + Sulfate <=> Diphosphate + Adenylyl sulfate (R00529, EC 2.7.7.4). Catalysed by sulfate adenylyltransferase: sat_cysC (ROSMUCSMR3_01742).
Step 2: Adenylyl sulfate => 3'-Phosphoadenylyl sulfate. Reaction R00509.
Step 3: 3'-Phosphoadenylyl sulfate => Sulfite. Thioredoxin + 3'-Phosphoadenylyl sulfate <=> Thioredoxin disulfide + Sulfite + Adenosine 3',5'-bisphosphate (R02021, EC 1.8.4.8). Catalysed by phosphoadenosine phosphosulfate reductase: cysH (ROSMUCSMR3_00400).
Step 4: Sulfite <=> Hydrogen sulfide. Hydrogen sulfide + 3 NADP+ + 3 H2O <=> Sulfite + 3 NADPH + 3 H+ (R00858, EC 1.8.1.2). Catalysed by sulfite reductase (NADPH) flavoprotein alpha-component: cysJ (ROSMUCSMR3_02872); sulfite reductase (NADPH) hemoprotein beta-component: sir (ROSMUCSMR3_00399).

Reaction sequence 3 (genes listed for only part of it)
Step 1: S,S-Dimethyl-beta-propiothetin => 3-(Methylthio)propanoate. S,S-Dimethyl-beta-propiothetin + Tetrahydrofolate <=> 3-(Methylthio)propanoate + 5-Methyltetrahydrofolate (R10333, EC 2.1.1.269). Catalysed by dimethylsulfoniopropionate demethylase: dmdA (ROSMUCSMR3_03150).
Step 2: 3-(Methylthio)propanoate => 3-(Methylthio)propanoyl-CoA. ATP + 3-(Methylthio)propanoate + CoA <=> AMP + Diphosphate + 3-(Methylthio)propanoyl-CoA (R10820, EC 6.2.1.44). Catalysed by 3-(methylthio)propionyl---CoA ligase: ROSMUCSMR3_02435, dmdB (ROSMUCSMR3_02612), ROSMUCSMR3_03608.
Step 3: 3-(Methylthio)propanoyl-CoA => 3-(Methylthio)acryloyl-CoA. Reaction R11130.
Step 4: 3-(Methylthio)acryloyl-CoA => Methanethiol + Acetaldehyde. Reaction R10936.

Further reactions
* Thiosulfate => Sulfate. Thiosulfate + 5 H2O + 8 Ferricytochrome c <=> 2 Sulfate + 8 Ferrocytochrome c + 10 H+ (R10151). Catalysed by L-cysteine S-thiosulfotransferase: soxA (ROSMUCSMR3_02026); S-sulfosulfanyl-L-cysteine sulfohydrolase: mggB (ROSMUCSMR3_02025); sulfur-oxidizing protein SoxZ: ROSMUCSMR3_02027.
* Hydrogen sulfide => Sulfur. Hydrogen sulfide + 2 Ferricytochrome c <=> Sulfur + 2 Ferrocytochrome c + 2 H+ (R09499, EC 1.8.2.3). Catalysed by sulfide dehydrogenase [flavocytochrome c] flavoprotein chain: fccB (ROSMUCSMR3_02021).
* S,S-Dimethyl-beta-propiothetin <=> Dimethyl sulfide + Acrylic acid (R02574, EC 4.4.1.3). Catalysed by dimethylpropiothetin dethiomethylase: dddP (ROSMUCSMR3_00746).
* 3'-Phosphoadenylyl sulfate => Adenylyl sulfate. 3'-Phosphoadenylyl sulfate + H2O <=> Adenylyl sulfate + Orthophosphate (R00508, EC 3.1.3.7). Catalysed by 3'(2'), 5'-bisphosphate nucleotidase: cysQ (ROSMUCSMR3_02190).
* O-Succinyl-L-homoserine + Hydrogen sulfide => Succinate + L-Homocysteine. O-Succinyl-L-homoserine + Hydrogen sulfide <=> L-Homocysteine + Succinate (R01288, EC 2.5.1.48, 2.5.1.-). Catalysed by cystathionine gamma-synthase: metB (ROSMUCSMR3_00339); O-succinylhomoserine sulfhydrylase: metZ (ROSMUCSMR3_03678).
* Sulfite => Sulfate. Sulfite + Quinone + H2O <=> Sulfate + Hydroquinone (R11487, EC 1.8.5.6). Catalysed by sulfite dehydrogenase (quinone) subunit SoeA: psrA (ROSMUCSMR3_02450); sulfite dehydrogenase (quinone) subunit SoeB: ttrB (ROSMUCSMR3_02448).
* L-Homoserine => O-Succinyl-L-homoserine. Succinyl-CoA + L-Homoserine <=> CoA + O-Succinyl-L-homoserine (R01777, EC 2.3.1.46). Catalysed by homoserine O-succinyltransferase/O-acetyltransferase: metA (ROSMUCSMR3_03985).

Other genes on the map
* tauB (ROSMUCSMR3_02374): taurine import ATP-binding protein TauB [K10831; EC 7.6.2.7]
* tauA (ROSMUCSMR3_02375): taurine-binding periplasmic protein [K15551]
* ssuC (ROSMUCSMR3_02373): putative aliphatic sulfonates transport permease protein SsuC [K15552]

Name of this pathway: Sulfur metabolism - Roseovarius mucosus
KEGG pathway rmm00920
Class: Metabolism > Energy metabolism

Modules complete in this genome
* Cysteine biosynthesis, serine => cysteine (M00021)
* Sulfur oxidation, SOX system, thiosulfate => sulfate (M00595)
